A KEGG organism pathway
Organism: Emergencia sp. JLR.KK010 (Prokaryotes > Bacteria > Clostridia > Emergencia)
Derived from the reference map by orthology, which does not show that the pathway is active here.
Only part of this genome's gene assignments is listed here.

## Reactions
  UDP-N-acetyl-alpha-D-glucosamine => UDP-N-acetyl-3-(1-carboxyvinyl)-D-glucosamine. Phosphoenolpyruvate + UDP-N-acetyl-alpha-D-glucosamine <=> UDP-N-acetyl-3-(1-carboxyvinyl)-D-glucosamine + Orthophosphate (R00660, EC 2.5.1.7). Catalysed by UDP-N-acetylglucosamine 1-carboxyvinyltransferase: murA (V1225_00815).
  UDP-N-acetyl-3-(1-carboxyvinyl)-D-glucosamine => UDP-N-acetylmuramate. UDP-N-acetylmuramate + NAD+ <=> UDP-N-acetyl-3-(1-carboxyvinyl)-D-glucosamine + NADH + H+ (R03191, EC 1.3.1.98). Catalysed by UDP-N-acetylmuramate dehydrogenase: murB (V1225_14495).
  UDP-N-acetylmuramate => UDP-N-acetylmuramoyl-L-alanine. ATP + UDP-N-acetylmuramate + L-Alanine <=> ADP + Orthophosphate + UDP-N-acetylmuramoyl-L-alanine (R03193, EC 6.3.2.8). Catalysed by UDP-N-acetylmuramate--alanine ligase: murC (V1225_08095).
  UDP-N-acetylmuramoyl-L-alanine => UDP-N-acetylmuramoyl-L-alanyl-D-glutamate. ATP + UDP-N-acetylmuramoyl-L-alanine + D-Glutamate <=> ADP + Orthophosphate + UDP-N-acetylmuramoyl-L-alanyl-D-glutamate (R02783, EC 6.3.2.9). Catalysed by UDP-N-acetylmuramoylalanine--D-glutamate ligase: murD (V1225_12750).
  UDP-N-acetylmuramoyl-L-alanyl-gamma-D-glutamyl-L-lysine + D-Alanyl-D-alanine => UDPMurNAc(oyl-L-Ala-D-gamma-Glu-L-Lys-D-Ala-D-Ala). ATP + UDP-N-acetylmuramoyl-L-alanyl-gamma-D-glutamyl-L-lysine + D-Alanyl-D-alanine <=> ADP + Orthophosphate + UDPMurNAc(oyl-L-Ala-D-gamma-Glu-L-Lys-D-Ala-D-Ala) (R04573, EC 6.3.2.10). Catalysed by UDP-N-acetylmuramoyl-tripeptide--D-alanyl-D-alanine ligase: murF (V1225_12760).
  UDPMurNAc(oyl-L-Ala-D-gamma-Glu-L-Lys-D-Ala-D-Ala) + di-trans,poly-cis-Undecaprenyl phosphate => MurAc(oyl-L-Ala-D-gamma-Glu-L-Lys-D-Ala-D-Ala)-diphospho-undecaprenol. UDPMurNAc(oyl-L-Ala-D-gamma-Glu-L-Lys-D-Ala-D-Ala) + di-trans,poly-cis-Undecaprenyl phosphate <=> UMP + MurAc(oyl-L-Ala-D-gamma-Glu-L-Lys-D-Ala-D-Ala)-diphospho-undecaprenol (R05629, EC 2.7.8.13). Catalysed by phospho-N-acetylmuramoyl-pentapeptide-transferase: mraY (V1225_12755).
  MurAc(oyl-L-Ala-D-gamma-Glu-L-Lys-D-Ala-D-Ala)-diphospho-undecaprenol => Undecaprenyl-diphospho-N-acetylmuramoyl-(N-acetylglucosamine)-L-alanyl-gamma-D-glutamyl-L-lysyl-D-alanyl-D-alanine. MurAc(oyl-L-Ala-D-gamma-Glu-L-Lys-D-Ala-D-Ala)-diphospho-undecaprenol + UDP-N-acetyl-alpha-D-glucosamine <=> Undecaprenyl-diphospho-N-acetylmuramoyl-(N-acetylglucosamine)-L-alanyl-gamma-D-glutamyl-L-lysyl-D-alanyl-D-alanine + UDP (R05662, EC 2.4.1.227). Catalysed by UDP-N-acetylglucosamine--N-acetylmuramyl-(pentapeptide) pyrophosphoryl-undecaprenol N-acetylglucosamine transferase: murG (V1225_12740).
  UDP-N-acetylmuramoyl-L-alanyl-gamma-D-glutamyl-meso-2,6-diaminopimelate + D-Alanyl-D-alanine => UDP-N-acetylmuramoyl-L-alanyl-D-glutamyl-6-carboxy-L-lysyl-D-alanyl-D-alanine. ATP + UDP-N-acetylmuramoyl-L-alanyl-gamma-D-glutamyl-meso-2,6-diaminopimelate + D-Alanyl-D-alanine <=> ADP + Orthophosphate + UDP-N-acetylmuramoyl-L-alanyl-D-glutamyl-6-carboxy-L-lysyl-D-alanyl-D-alanine (R04617, EC 6.3.2.10). Catalysed by UDP-N-acetylmuramoyl-tripeptide--D-alanyl-D-alanine ligase: murF.
  UDP-N-acetylmuramoyl-L-alanyl-D-glutamyl-6-carboxy-L-lysyl-D-alanyl-D-alanine + di-trans,poly-cis-Undecaprenyl phosphate => Undecaprenyl-diphospho-N-acetylmuramoyl-L-alanyl-D-glutamyl-meso-2,6-diaminopimeloyl-D-alanyl-D-alanine. UDP-N-acetylmuramoyl-L-alanyl-D-glutamyl-6-carboxy-L-lysyl-D-alanyl-D-alanine + di-trans,poly-cis-Undecaprenyl phosphate <=> UMP + Undecaprenyl-diphospho-N-acetylmuramoyl-L-alanyl-D-glutamyl-meso-2,6-diaminopimeloyl-D-alanyl-D-alanine (R05630, EC 2.7.8.13). Catalysed by phospho-N-acetylmuramoyl-pentapeptide-transferase: mraY.
  Undecaprenyl-diphospho-N-acetylmuramoyl-L-alanyl-D-glutamyl-meso-2,6-diaminopimeloyl-D-alanyl-D-alanine => Undecaprenyl-diphospho-N-acetylmuramoyl-(N-acetylglucosamine)-L-alanyl-D-glutamyl-meso-2,6-diaminopimeloyl-D-alanyl-D-alanine. Undecaprenyl-diphospho-N-acetylmuramoyl-L-alanyl-D-glutamyl-meso-2,6-diaminopimeloyl-D-alanyl-D-alanine + UDP-N-acetyl-alpha-D-glucosamine <=> Undecaprenyl-diphospho-N-acetylmuramoyl-(N-acetylglucosamine)-L-alanyl-D-glutamyl-meso-2,6-diaminopimeloyl-D-alanyl-D-alanine + UDP (R05032, EC 2.4.1.227). Catalysed by UDP-N-acetylglucosamine--N-acetylmuramyl-(pentapeptide) pyrophosphoryl-undecaprenol N-acetylglucosamine transferase: murG.
  UDP-N-acetyl-3-(1-carboxyvinyl)-D-glucosamine => UDP-N-acetylmuramate. UDP-N-acetylmuramate + NADP+ <=> UDP-N-acetyl-3-(1-carboxyvinyl)-D-glucosamine + NADPH + H+ (R03192, EC 1.3.1.98). Catalysed by UDP-N-acetylmuramate dehydrogenase: murB.
  di-trans,poly-cis-Undecaprenyl diphosphate => di-trans,poly-cis-Undecaprenyl phosphate. di-trans,poly-cis-Undecaprenyl diphosphate + H2O <=> di-trans,poly-cis-Undecaprenyl phosphate + Orthophosphate (R05627, EC 3.6.1.27). Catalysed by undecaprenyl-diphosphatase: V1225_10225.

## Other genes on the map
  V1225_07440: penicillin-binding transpeptidase domain-containing protein [K05515; EC 3.4.16.4]
  V1225_00415: D-alanyl-D-alanine carboxypeptidase family protein [K07258; EC 3.4.16.4]

Name of this pathway: Peptidoglycan biosynthesis - Emergencia sp. JLR.KK010
KEGG pathway emj00550
Class: Metabolism > Glycan biosynthesis and metabolism

Peptidoglycan is a macromolecule made of long aminosugar strands cross-linked by short peptides. It forms the cell wall in bacteria surrounding the cytoplasmic membrane. The glycan strands are typically comprised of repeating N-acetylglucosamine (GlcNAc) and N-acetylmuramic acid (MurNAc) disaccharides. Each MurNAc is linked to a peptide of three to five amino acid residues. Disaccharide subunits are first assembled on the cytoplasmic side of the bacterial membrane on a polyisoprenoid anchor (lipid I and II). Polymerization of disaccharide subunits by transglycosylases and cross-linking of glycan strands by transpeptidases occur on the other side of the membrane. Bacterial cell wall biosynthesis inhibitors form a major class of antibiotics.
